D-alanine biosynthesis in Litoreibacter meonggei

Class: Amino-acid biosynthesis. Proteins placed by automatic annotation (unreviewed entries).

Sub-pathway: D-alanine from L-alanine
Step 1 of 1: alanine racemase (EC 5.1.1.1). Genes: BCF46_2485 (A0A497VR96)
  L-alanine = D-alanine [RHEA:20249]
